Glutamate metabolism in Terracidiphilus gabretensis S55
Subsystem of EMBL GEMs Terracidiphilus gabretensis S55, a genome-scale metabolic model of Terracidiphilus gabretensis S55. It holds 3 reactions and 4 genes.
The model file names no subsystems; reactions are grouped by the subsystem or pathway that their identifiers have in BiGG, VMH, KEGG or MetaCyc, so a group may be only a fragment of its pathway.

- ATP + L-Glutamate + Ammonium -> ADP + L-Glutamine + H+ + Phosphate in the cytosol. Glutamine synthetase (EC 6.3.1.2), encoded by WP_058189431.1.
- L-Glutamate + H+ -> 4-Aminobutanoate + CO2 in the cytosol. Glutamate Decarboxylase (EC 4.1.1.15), encoded by WP_058187211.1 or WP_082662214.1.
- L-Glutamate + H2O + NAD+ -> 2-Oxoglutarate + H+ + NADH + Ammonium in the cytosol. Glutamate dehydrogenase  NAD (EC 1.4.1.4), encoded by WP_058189453.1.